NAD metabolism in Candidatus Soleaferrea massiliensis AP7
Subsystem of AGORA2 Candidatus Soleaferrea massiliensis AP7, a genome-scale metabolic model of Candidatus Soleaferrea massiliensis AP7, version 2.01. It holds 14 reactions and 9 genes.

reaction | equation | compartment | EC | gene rule | PMID
ASPO1: L-aspartate oxidase | L-aspartate + Water + O2 => Hydrogen peroxide + Ammonium + Oxaloacetate | cytosol | 1.4.3.16 | BN348_RS02335 | -
ASPO5: L-aspartate oxidase | L-aspartate + Fumarate => proton + Iminoaspartate + Succinate | cytosol | 1.4.3.16 | - | -
QULNS: quinolinate synthase | Dihydroxyacetone phosphate + Iminoaspartate => 2 Water + hydrogenphosphate + quinolinate(2-) | cytosol | 4.1.99.- | BN348_RS06100 | -
NNDPR: Nicotinate-Nucleotide Diphosphorylase (Carboxylating) | 2 proton + 5-Phospho-alpha-D-ribose 1-diphosphate + quinolinate(2-) => Carbon dioxide + Nicotinate D-ribonucleotide + Diphosphate | cytosol | 2.4.2.19 | BN348_RS02340 | -
NNATr: Nicotinate-Nucleotide Adenylyltransferase | ATP + proton + Nicotinate D-ribonucleotide => Deamino-NAD+ + Diphosphate | cytosol | 2.7.7.1, 2.7.7.18 | BN348_RS13240 | -
NADS1: NAD synthase (nh3) | ATP + Deamino-NAD+ + Ammonium => AMP + proton + Nicotinamide adenine dinucleotide + Diphosphate | cytosol | 6.3.1.5, 6.3.5.1 | BN348_RS10700 | -
NADS2: NAD Synthase (Glutamine-Hydrolysing) | ATP + Deamino-NAD+ + L-glutamine + Water => AMP + L-glutamate + proton + Nicotinamide adenine dinucleotide + Diphosphate | cytosol | 6.3.5.1 | BN348_RS10700 | -
NNDMBRT: Nicotinate-nucleotide dimethylbenzimidazole phosphoribosyltransferase | 5,6-Dimethylbenzimidazole + Nicotinate D-ribonucleotide => N1-(5-Phospho-alpha-D-ribosyl)-5,6-dimethylbenzimidazole + proton + Nicotinate | cytosol | 2.4.2.21 | - | -
NAPRT: NAPRTase | proton + Nicotinate + 5-Phospho-alpha-D-ribose 1-diphosphate => Nicotinate D-ribonucleotide + Diphosphate | cytosol | 2.4.2.11 | BN348_RS01075 | -
NT5C: Nicotinate D-Ribonucleotide Phosphohydrolase | Water + Nicotinate D-ribonucleotide => Nicotinate D-ribonucleoside + hydrogenphosphate | cytosol | 3.1.3.-, 3.1.3.5 | BN348_RS05390 | -
ASPO6: L-aspartate oxidase | L-aspartate + O2 => Hydrogen peroxide + proton + Iminoaspartate | cytosol | 1.4.3.16 | BN348_RS02335 | -
NADK: NAD Kinase | ATP + Nicotinamide adenine dinucleotide => ADP + proton + Nicotinamide adenine dinucleotide phosphate | cytosol | 2.7.1.23 | BN348_RS06295 | -
NADK2: NAD kinase (dTTP) | dTTP + Nicotinamide adenine dinucleotide => dTDP + proton + Nicotinamide adenine dinucleotide phosphate | cytosol | 2.7.1.23 | BN348_RS06295 | -
NNAM: nicotinamidase | Water + Nicotinamide => Nicotinate + Ammonium | cytosol | 3.5.1.19 | BN348_RS01085 | -